Protein modification > glycosylation > O-linked glycosylation > serine/threonine O-linked glycosylation > O-fucosyltransferase (OFT1)
Ceratophyllum demersum, MapMan bin assignment (PLAZA 5.0)

Identifier: 18.1.2.2.3
Parent bin: Protein modification > glycosylation > O-linked glycosylation > serine/threonine O-linked glycosylation

Genes assigned to this bin (2):
- CDE02G3842
- CDE05G2899
